Organism: Collybiopsis luxurians FD-317 M1. Proteins placed by automatic annotation (unreviewed entries).

Sub-pathway: L-tryptophan from chorismate
Step 5 of 5: tryptophan synthase (EC 4.2.1.20). Genes: GYMLUDRAFT_245219 (A0A0D0B7T8), GYMLUDRAFT_44501 (A0A0D0BVJ8)
  (1S,2R)-1-C-(indol-3-yl)glycerol 3-phosphate + L-serine = D-glyceraldehyde 3-phosphate + L-tryptophan + H2O [RHEA:10532]

Not placed at a step:
Other members. Genes: GYMLUDRAFT_59842 (A0A0D0CUX6)

Pathway: L-tryptophan biosynthesis (amino-acid biosynthesis) in Collybiopsis luxurians FD-317 M1.
